Pathway: Nucleotide excision repair - Polaribacter batillariae
KEGG pathway pbat03420
Organism: Polaribacter batillariae (Prokaryotes > Bacteria > Bacteroidota > Polaribacter)
The steps and any description are KEGG's general ones. This genome's genes are matched to them by orthology.
Class: Genetic Information Processing > Replication and repair

[Genes]
- mfd (JL193_08220): transcription-repair coupling factor [K03723; EC 5.6.2.4]
- uvrA (JL193_14080): excinuclease ABC subunit UvrA [K03701]
- uvrA (JL193_02725): excinuclease ABC subunit UvrA [K03701]
- uvrB (JL193_03070): excinuclease ABC subunit UvrB [K03702]
- uvrC (JL193_10890): excinuclease ABC subunit UvrC [K03703]
- JL193_00635: UvrD-helicase domain-containing protein [K03657; EC 5.6.2.4]
- polA (JL193_11535): DNA polymerase I [K02335; EC 2.7.7.7]
- ligA (JL193_13625): NAD-dependent DNA ligase LigA [K01972; EC 6.5.1.2]
